# Phosphotransferase system (PTS) - Devosia algicola
KEGG pathway dag02060
Organism: Devosia algicola (Prokaryotes > Bacteria > Alphaproteobacteria > Devosia)
Genes are placed on KEGG's reference pathway by orthology. The organism may not use every step.
Class: Environmental Information Processing > Membrane transport

The phosphoenolpyruvate (PEP)-dependent phosphotransferase system (PTS) is a major mechanism used by bacteria for uptake of carbohydrates, particularly hexoses, hexitols, and disaccharides, where the source of energy is from PEP. The PTS consists of two general components, enzyme I (EI) and histidine phosphocarrier protein (HPr), and of membrane-bound sugar specific permeases (enzymes II). Each enzyme II (EII) complex consists of one or two hydrophobic integral membrane domains (domains C and D) and two hydrophilic domains (domains A and B). EII complexes may exist as distinct proteins or as a single multidomain protein. The PTS catalyzes the uptake of carbohydrates and their conversion into their respective phosphoesters during transport. There are four successive phosphoryl transfers in the PTS. Initial autophosphorylation of EI, using PEP as a substrate, is followed by transfer of the phosphoryl group from EI to HPr. EIIA catalyzes the self-phosphoryl transfer from HPr after which the phosphoryl group is transferred to histidine or cysteine residues of EIIB. The sugar is transported through the membrane-bound EIIC and is phosphorylated by the appropriate sugar-specific EIIB.

## Interactions and regulation (reference wiring, genes placed by orthology)
  Key: -> activation, -| inhibition, => induced expression, =| repressed expression, --- binding, -+- dissociation, ..> indirect effect, -/- lost interaction, ... state change.
  PSQ19_15675 [ptsH] -> PSQ19_15670 [manXa] (phosphorylation)
  PSQ19_15670 [manXa] is linked to D-Mannose 6-phosphate (relation type not given)
  D-Mannose is linked to PSQ19_15670 [manXa] (relation type not given)
  Nitrogen is linked to PSQ19_15110 [ptsN] (relation type not given)

## Genes
  PSQ19_15675: HPr family phosphocarrier protein [K02784]
  PSQ19_15670: PTS sugar transporter subunit IIA [K02793; EC 2.7.1.191]
  PSQ19_11195: phosphoenolpyruvate-utilizing N-terminal domain-containing protein [K08484; EC 2.7.3.9]
  PSQ19_15110: PTS sugar transporter subunit IIA [K02806; EC 2.7.1.-]
